A KEGG organism pathway
Organism: Bernardetia litoralis (Prokaryotes > Bacteria > Bacteroidota > Bernardetia)
Genes are placed on KEGG's reference pathway by orthology. The organism may not use every step.

Reaction sequence 1 (genes listed for only part of it)
1) CO2 + D-Ribulose 1,5-bisphosphate => 3-Phospho-D-glycerate. Reaction R00024. No gene is listed for this step.
2) 3-Phospho-D-glycerate => 3-Phospho-D-glyceroyl phosphate. ATP + 3-Phospho-D-glycerate <=> ADP + 3-Phospho-D-glyceroyl phosphate (R01512, EC 2.7.2.3). Catalysed by phosphoglycerate kinase: Fleli_2111.
3) 3-Phospho-D-glyceroyl phosphate => D-Glyceraldehyde 3-phosphate. D-Glyceraldehyde 3-phosphate + Orthophosphate + NAD+ <=> 3-Phospho-D-glyceroyl phosphate + NADH + H+ (R01061, EC 1.2.1.12). Catalysed by glyceraldehyde 3-phosphate dehydrogenase (phosphorylating): Fleli_1347.
4) D-Glyceraldehyde 3-phosphate <=> Glycerone phosphate (R01015, EC 5.3.1.1). Catalysed by triosephosphate isomerase (TIM): Fleli_2890.
5) D-Glyceraldehyde 3-phosphate + Glycerone phosphate => D-Fructose 1,6-bisphosphate. D-Fructose 1,6-bisphosphate <=> Glycerone phosphate + D-Glyceraldehyde 3-phosphate (R01068, EC 4.1.2.13). Catalysed by fructose-bisphosphate aldolase, class I: Fleli_1924.
6) D-Fructose 1,6-bisphosphate => D-Fructose 6-phosphate. D-Fructose 1,6-bisphosphate + H2O <=> D-Fructose 6-phosphate + Orthophosphate (R00762, EC 3.1.3.11). Catalysed by fructose-1,6-bisphosphatase I: Fleli_3546.
7) D-Fructose 6-phosphate + D-Glyceraldehyde 3-phosphate <=> D-Erythrose 4-phosphate + D-Xylulose 5-phosphate (R01067, EC 2.2.1.1). Catalysed by transketolase: Fleli_0410, Fleli_2520.
8) D-Erythrose 4-phosphate + Glycerone phosphate => Sedoheptulose 1,7-bisphosphate. Sedoheptulose 1,7-bisphosphate <=> Glycerone phosphate + D-Erythrose 4-phosphate (R01829, EC 4.1.2.13). Catalysed by fructose-bisphosphate aldolase, class I: Fleli_1924.
9) From the product of step 7: D-Erythrose 4-phosphate + D-Fructose 6-phosphate => Sedoheptulose 7-phosphate + D-Glyceraldehyde 3-phosphate. Sedoheptulose 7-phosphate + D-Glyceraldehyde 3-phosphate <=> D-Erythrose 4-phosphate + D-Fructose 6-phosphate (R08575, EC 2.2.1.2). Catalysed by transaldolase: Fleli_1110.
10) From the product of step 8: Sedoheptulose 1,7-bisphosphate => Sedoheptulose 7-phosphate. Reaction R01845. No gene is listed for this step.
11) Sedoheptulose 7-phosphate + D-Glyceraldehyde 3-phosphate <=> D-Ribose 5-phosphate + D-Xylulose 5-phosphate (R01641, EC 2.2.1.1). Catalysed by transketolase: Fleli_0410, Fleli_2520.
12) D-Ribose 5-phosphate <=> D-Ribulose 5-phosphate (R01056, EC 5.3.1.6). Catalysed by ribose 5-phosphate isomerase B: Fleli_3381.
13) From the product of step 11: D-Xylulose 5-phosphate => D-Ribulose 5-phosphate. D-Ribulose 5-phosphate <=> D-Xylulose 5-phosphate (R01529, EC 5.1.3.1). Catalysed by ribulose-phosphate 3-epimerase: Fleli_2081.
14) D-Ribulose 5-phosphate => D-Ribulose 1,5-bisphosphate. Reaction R01523. No gene is listed for this step.

Further reactions
  Oxaloacetate => (S)-Malate. (S)-Malate + NAD+ <=> Oxaloacetate + NADH + H+ (R00342, EC 1.1.1.37). Catalysed by malate dehydrogenase: Fleli_1366.
  Oxaloacetate => Phosphoenolpyruvate. ATP + Oxaloacetate <=> ADP + Phosphoenolpyruvate + CO2 (R00341, EC 4.1.1.49). Catalysed by phosphoenolpyruvate carboxykinase (ATP): Fleli_0046.
  (S)-Malate <=> Pyruvate + CO2. (S)-Malate + NADP+ <=> Pyruvate + CO2 + NADPH + H+ (R00216, EC 1.1.1.40). Catalysed by malate dehydrogenase (oxaloacetate-decarboxylating)(NADP+): Fleli_1598.

Name of this pathway: Carbon fixation in photosynthetic organisms - Bernardetia litoralis
KEGG pathway fli00710
Class: Metabolism > Energy metabolism
